# Cenpi
Organism: Mus musculus (translated from human by orthology)
Identifier: Q8K1K4
Protein name: Centromere protein I

Regulation collected from pathway and interaction resources:
Binding partners, no direction known: Cenpk [HINT, IntAct; PMID 33961781, 35420891, 35525244, 36085283, 24981860]